Propanoate metabolism in unclassified Clostridiales 5 (metagenomic species pangenome msp_0917)
Subsystem of Gut microbiome atlas model msp_0917, a genome-scale metabolic model of unclassified Clostridiales 5 (metagenomic species pangenome msp_0917). It holds 14 reactions.
The model file names no subsystems; reactions are grouped by the subsystem or pathway that their identifiers have in BiGG, VMH, KEGG or MetaCyc, so a group may be only a fragment of its pathway.

- Pyruvate + Malonyl-CoA <-> Acetyl-CoA + Oxaloacetate in the cytosol. Malonyl-CoA:pyruvate carboxyltransferase (EC 2.1.3.1), no gene assigned.
- CoA + Propionyladenylate -> AMP + Propionyl-CoA in the cytosol. Propinol adenylate:CoA ligase (AMP-forming) (EC 6.2.1.1, 6.2.1.17), no gene assigned.
- Phosphate + H+ + Propionyl-CoA <-> CoA + Propionyl phosphate in the cytosol. acetyl-CoA:phosphate acetyltransferase (EC 2.3.1.8), no gene assigned.
- ADP + Propionyl phosphate -> ATP + H+ + Propionate in the cytosol. ATP:acetate phosphotransferase (EC 2.7.2.1, 2.7.2.15), no gene assigned.
- Propionate + Lactoyl-CoA <-> Propionyl-CoA + L-Lactate in the cytosol. Acetyl-CoA:propanoate CoA-transferase (EC 2.8.3.1), no gene assigned.
- Propionyl-CoA + Electron-transferring flavoprotein <-> Acrylyl-CoA + Reduced electron-transferring flavoprotein in the cytosol. Propanoyl-CoA:(acceptor) 2,3-oxidoreductase (EC 1.3.99.3), no gene assigned.
- Lactoyl-CoA <-> H2O + Acrylyl-CoA in the cytosol. Lactoyl-CoA hydro-lyase (EC 4.2.1.54), no gene assigned.
- CoA + 2-Oxobutyrate + 2 Oxidizedferredoxin <-> CO2 + 2 H+ + Propionyl-CoA + 2 Reducedferredoxin in the cytosol. 2-oxobutanoate:ferredoxin 2-oxidoreductase (CoA-propanoylating) (EC 1.2.7.1, 1.2.7.2), no gene assigned.
- NADH + H+ + 2-Oxobutyrate -> NAD + 2-Hydroxybutyrate in the cytosol. 2-Hydroxybutyrate:NAD+ oxidoreductase (EC 1.1.1.27), no gene assigned.
- Glycerone-phosphate -> Phosphate + H+ + 2-Oxopropanal in the cytosol. Glycerone-phosphate phospho-lyase (EC 4.2.3.3), no gene assigned.
- PPi + Propionyladenylate -> ATP + H+ + Propionate in the cytosol. Propanoate:CoA ligase (AMP-forming) (EC 6.2.1.1, 6.2.1.17), no gene assigned.
- NADH + H+ + L-Lactaldehyde -> NAD + 1,2-Propanediol in the cytosol. Propane-1,2-diol:NAD+ oxidoreductase (EC 1.1.1.77), no gene assigned.
- NADH + H+ + Propanal -> NAD + Optal in the cytosol. Propane-1,3-diol:NAD+ 1-oxidoreductase (EC 1.1.1.202), no gene assigned.
- CoA + 2-Oxobutyrate -> Formate + Propionyl-CoA in the cytosol. Acetyl-CoA:formate C-acetyltransferase (EC 2.3.1.54), no gene assigned.